One subsystem of AGORA2 Vibrio mimicus VM603, a genome-scale metabolic model of Vibrio mimicus VM603, version 2.01: 37 reactions and 32 genes.

- dTDP-4-amino-4,6-dideoxy-D-galactose ⇌ dTDP-3-oxo-4,6-dideoxy-D-glucose + Ammonium in the cytosol. dTDP-4-amino-4,6-dideoxy-D-glucose ammonia-lyase(dTDP-3-oxo-4,6-dideoxy-D-glucose-forming), encoded by VMB_RS00765 or WP_000097842.1.
- CMP + 2 H+ + Plasmenylethanolamine ⇌ 1-Alkenyl-2-acylglycerol + CDP-ethanolamine(1-) in the cytosol. R07384, encoded by mraY [WP_000587846.1] or VMB_RS11710.
- Ethanolamine → Acetaldehyde + Ammonium in the cytosol. Ethanolamine ammonia-lyase (EC 4.3.1.7), encoded by WP_000423482.1 or VMB_RS06075.
- Ethanolamine + phosphate → (2-Aminoethyl)phosphonate + Hydrogen peroxide in the cytosol. Ethanolamine phosphorylase (EC 4.99.1.-), encoded by VMB_RS00625.
- Acetyl-CoA + D-Glucosamine 1-phosphate → N-Acetyl-D-glucosamine 1-phosphate + CoA + H+ in the cytosol. glucosamine-1-phosphate N-acetyltransferase (EC 2.3.1.157), encoded by 671074.4.1292_5_4.peg.
- ATP + Ammonium + Undecaprenyl-diphospho-N-acetylmuramoyl-(N-acetylglucosamine)-L-alanyl-D-glutamyl-L-lysyl-D-alanyl-D-alanine → ADP + H+ + phosphate + Undecaprenyl-diphospho-N-acetylmuramoyl-(N-acetylglucosamine)-L-alanyl-D-glutaminyl-L-lysyl-D-alanyl-D-alanine in the cytosol. glutamine synthetase (uaaAgld) (EC 6.3.1.2), encoded by VMB_RS13995.
- Glycerol 3-phosphate + fa6coa,Iso-C16:0 CoA Isohexadecanoyl-CoA ⇌ 1-hexadecanoyl-sn-glycerol 3-phosphate + CoA in the cytosol. Hexadecanoyl(palmitoyl)-glycerol-3-phosphate O-acyltransferase, encoded by (VMB_RS04865 or plsY [WP_000188016.1]) or (VMB_RS10295 and VMB_RS17990).
- D-Glucosamine 1-phosphate ⇌ D-Glucosamine 6-phosphate in the cytosol. phosphoglucosamine mutase (EC 5.4.2.10), encoded by 671074.4.1597_3.peg.
- Glycerol 3-phosphate + Stearoyl-CoA (n-C18:0CoA) → 1-octadecanoyl-sn-glycerol 3-phosphate + CoA in the cytosol. Stearoyl-glycerol-3-phosphate O-acyltransferase, encoded by (VMB_RS04865 or plsY [WP_000188016.1]) or (VMB_RS10295 and VMB_RS17990).
- Glycerol 3-phosphate + Tetradecanoyl-CoA (n-C14:0CoA) ⇌ 1-tetradecanoyl-sn-glycerol 3-phosphate + CoA in the cytosol. Tetradecanoyl-CoA(myristoyl)-glycerol-3-phosphate O-acyltransferase, encoded by (plsY [WP_000188016.1] or VMB_RS04865) or (VMB_RS17990 and VMB_RS10295).
- dTDP-4-dehydro-6-deoxy-alpha-D-glucose(2-) → dTDP-4-dehydro-6-deoxy-L-mannose(2-) in the cytosol. DTDP-4-Dehydrorhamnose 3, 5-Epimerase (EC 5.1.3.13), no gene assigned.
- Myristoyllipoteichoic acid (n=24), linked, unsubstituted + 24 UDP-N-acetyl-alpha-D-glucosamine(2-) ⇌ 24 H+ + Myristoyllipoteichoic acid (n=24), linked, N-acetyl-D-glucosamine + 24 UDP in the cytosol. myristoyl-lipoteichoic acid synthesis (n=24), linked, N-acetylglucosamine substituted (EC 2.7.8.-), encoded by VMB_RS14550.
- Palmitoyllipoteichoic acid (n=24), linked, unsubstituted + 24 UDP-N-acetyl-alpha-D-glucosamine(2-) ⇌ 24 H+ + Palmitoyllipoteichoic acid (n=24), linked, N-acetyl-D-glucosamine + 24 UDP in the cytosol. palmitoyl-lipoteichoic acid synthesis (n=24), linked, N-acetylglucosamine substituted (EC 2.7.8.-), encoded by VMB_RS14550.
- Stearoyllipoteichoic acid (n=24), linked, unsubstituted + 24 UDP-N-acetyl-alpha-D-glucosamine(2-) ⇌ 24 H+ + Stearoyllipoteichoic acid (n=24), linked, N-acetyl-D-glucosamine + 24 UDP in the cytosol. stearoyl-lipoteichoic acid synthesis (n=24), linked, N-acetylglucosamine substituted (EC 2.7.8.-), encoded by VMB_RS14550.
- Anteisopentadecanoyllipoteichoic acid (n=24), linked, unsubstituted + 24 UDP-N-acetyl-alpha-D-glucosamine(2-) ⇌ Anteisopentadecanoyllipoteichoic acid (n=24), linked, N-acetyl-D-glucosamine + 24 H+ + 24 UDP in the cytosol. anteisopentadecanoyl-lipoteichoic acid synthesis (n=24), linked, N-acetylglucosamine substituted (EC 2.7.8.-), encoded by VMB_RS14550.
- Anteisoheptadecanoyllipoteichoic acid (n=24), linked, unsubstituted + 24 UDP-N-acetyl-alpha-D-glucosamine(2-) ⇌ Anteisoheptadecanoyllipoteichoic acid (n=24), linked, N-acetyl-D-glucosamine + 24 H+ + 24 UDP in the cytosol. anteisoheptadecanoyl-lipoteichoic acid synthesis (n=24), linked, N-acetylglucosamine substituted (EC 2.7.8.-), encoded by VMB_RS14550.
- Isotetradecanoyllipoteichoic acid (n=24), linked, unsubstituted + 24 UDP-N-acetyl-alpha-D-glucosamine(2-) ⇌ 24 H+ + Isotetradecanoyllipoteichoic acid (n=24), linked, N-acetyl-D-glucosamine + 24 UDP in the cytosol. isotetradecanoyl-lipoteichoic acid synthesis (n=24), linked, N-acetylglucosamine substituted (EC 2.7.8.-), encoded by VMB_RS14550.
- Isopentadecanoyllipoteichoic acid (n=24), linked, unsubstituted + 24 UDP-N-acetyl-alpha-D-glucosamine(2-) ⇌ 24 H+ + Isopentadecanoyllipoteichoic acid (n=24), linked, N-acetyl-D-glucosamine + 24 UDP in the cytosol. isopentadecanoyl-lipoteichoic acid synthesis (n=24), linked, N-acetylglucosamine substituted (EC 2.7.8.-), encoded by VMB_RS14550.
- Isohexadecanoyllipoteichoic acid (n=24), linked, unsubstituted + 24 UDP-N-acetyl-alpha-D-glucosamine(2-) ⇌ 24 H+ + Isohexadecanoyllipoteichoic acid (n=24), linked, N-acetyl-D-glucosamine + 24 UDP in the cytosol. isohexadecanoyl-lipoteichoic acid synthesis (n=24), linked, N-acetylglucosamine substituted (EC 2.7.8.-), encoded by VMB_RS14550.
- Isoheptadecanoyllipoteichoic acid (n=24), linked, unsubstituted + 24 UDP-N-acetyl-alpha-D-glucosamine(2-) ⇌ 24 H+ + Isoheptadecanoyllipoteichoic acid (n=24), linked, N-acetyl-D-glucosamine + 24 UDP in the cytosol. isoheptadecanoyl-lipoteichoic acid synthesis (n=24), linked, N-acetylglucosamine substituted (EC 2.7.8.-), encoded by VMB_RS14550.
- H+ + NADPH + UDP-N-acetyl-3-O-(1-carboxyvinyl)-D-glucosamine → NADP+ + UDP-N-acetylmuramate in the cytosol. UDP-N-acetylenolpyruvoylglucosamine reductase (EC 1.1.1.158), encoded by VMB_RS07625 or WP_001166910.1.
- L-alanine + ATP + UDP-N-acetylmuramate → ADP + H+ + phosphate + UDP-N-acetylmuramoyl-L-alanine in the cytosol. UDP-N-acetylmuramoyl-L-alanine synthetase (EC 6.3.2.8), encoded by VMB_RS11730 or WP_001243131.1.
- ATP + D-Glutamate + UDP-N-acetylmuramoyl-L-alanine → ADP + H+ + phosphate + UDP-N-acetylmuramoyl-L-alanyl-D-glutamate in the cytosol. UDP-N-acetylmuramoyl-L-alanyl-D-glutamate synthetase (EC 6.3.2.9), encoded by VMB_RS11715 or WP_000376401.1.
- ATP + L-lysine + UDP-N-acetylmuramoyl-L-alanyl-D-glutamate ⇌ ADP + H+ + phosphate + UDP-N-acetylmuramoyl-L-alanyl-alpha-D-glutamyl-L-lysine in the cytosol. UDP-N-acetylmuramoyl-L-alanyl-D-glutamate:L-lysine ligase, encoded by VMB_RS10770 or WP_000132464.1.
- meso-2,6-Diaminoheptanedioate + ATP + UDP-N-acetylmuramoyl-L-alanyl-D-glutamate → ADP + H+ + phosphate + UDP-N-acetylmuramoyl-L-alanyl-D-gamma-glutamyl-meso-2,6-diaminopimelate in the cytosol. UDP-N-acetylmuramoyl-L-alanyl-D-glutamyl-meso-2,6-diaminopimelate synthetase (EC 6.3.2.13), encoded by VMB_RS11700.
- D-Alanyl-D-alanine + ATP + UDP-N-acetylmuramoyl-L-alanyl-D-gamma-glutamyl-meso-2,6-diaminopimelate → ADP + H+ + phosphate + UDP-N-acetylmuramoyl-L-alanyl-D-glutamyl-meso-2,6-diaminopimeloyl-D-alanyl-D-alanine in the cytosol. UDP-N-acetylmuramoyl-L-alanyl-D-glutamyl-meso-2,6-diaminopimeloyl-D-alanyl-D-alanine synthetase (EC 6.3.2.15), no gene assigned.
- Undecaprenyl phosphate + UDP-N-acetylmuramoyl-L-alanyl-D-glutamyl-meso-2,6-diaminopimeloyl-D-alanyl-D-alanine → Undecaprenyl-diphospho-N-acetylmuramoyl-L-alanyl-D-glutamyl-meso-2,6-diaminopimeloyl-D-alanyl-D-alanine + UMP in the cytosol. phospho-N-acetylmuramoyl-pentapeptide-transferase (meso-2,6-diaminopimelate) (EC 2.7.8.13), encoded by VMB_RS11710 or mraY [WP_000587846.1].
- UDP-N-acetyl-alpha-D-glucosamine(2-) + Undecaprenyl-diphospho-N-acetylmuramoyl-L-alanyl-D-glutamyl-meso-2,6-diaminopimeloyl-D-alanyl-D-alanine → H+ + Undecaprenyl-diphospho-N-acetylmuramoyl-(N-acetylglucosamine)-L-ala-D-glu-meso-2,6-diaminopimeloyl-D-ala-D-ala + UDP in the cytosol. UDP-N-acetylglucosamine-N-acetylmuramyl-(pentapeptide)pyrophosphoryl-undecaprenol N-acetylglucosamine transferase (EC 2.4.1.227), encoded by VMB_RS11725 or WP_001043217.1.
- ATP + Ammonium + Undecaprenyl-diphospho-N-acetylmuramoyl-(N-acetylglucosamine)-L-ala-D-glu-meso-2,6-diaminopimeloyl-D-ala-D-ala → ADP + H+ + phosphate + Undecaprenyl-diphospho-N-acetylmuramoyl-(N-acetylglucosamine)-L-alanyl-D-glutaminyl-meso-2,6-diaminopimeloyl-D-alanyl-D-alanine in the cytosol. glutamine synthetase (uaagmda) (EC 6.3.1.2), encoded by VMB_RS13995.
- Peptidoglycan polymer (n-1 subunits) + H+ + Undecaprenyl-diphospho-N-acetylmuramoyl-(N-acetylglucosamine)-L-ala-D-glu-meso-2,6-diaminopimeloyl-D-ala-D-ala → Peptidoglycan polymer (n subunits) + CO2 + Undecaprenyl diphosphate in the cytosol. Peptidoglycan subunit synthesis, encoded by VMB_RS01980 or VMB_RS09030.
- H2O + Undecaprenyl diphosphate → H+ + phosphate + Undecaprenyl phosphate in the cytosol. undecaprenyl-diphosphatase (EC 3.6.1.27), encoded by WP_000119806.1 or VMB_RS17975.
- UDP-N-acetyl-alpha-D-glucosamine(2-) + Undecaprenyl phosphate → UMP + Undecaprenyl diphospho N-acetyl-glucosamine in the cytosol. UDP-N-acetylglucosamine:undecaprenylphosphate N-acetylglucosamine -1-phosphate transferase (EC 2.7.8.33), encoded by VMB_RS14550.
- UDP-N-acetylmuramoyl-L-alanyl-gamma-D-glutamyl-L-lysyl-D-alanyl-D-alanine + Undecaprenyl phosphate → Undecaprenyl-diphospho-N-acetylmuramoyl-L-alanyl-gamma-D-glutamyl-L-lysyl-D-alanyl-D-alanine + UMP in the cytosol. phospho-N-acetylmuramoyl-pentapeptide-transferase (gamma-glutamate) (EC 2.7.8.13), encoded by VMB_RS11710 or mraY [WP_000587846.1].
- Undecaprenyl-diphospho-N-acetylmuramoyl-L-alanyl-gamma-D-glutamyl-L-lysyl-D-alanyl-D-alanine + UDP-N-acetyl-alpha-D-glucosamine(2-) → H+ + Undecaprenyl-diphospho-N-acetylmuramoyl-(N-acetylglucosamine)-L-alanyl-gamma-D-glutamyl-L-lysyl-D-alanyl-D-alanine + UDP in the cytosol. UDP-N-acetylglucosamine-N-acetylmuramyl-(pentapeptide)pyrophosphoryl-undecaprenol N-acetylglucosamine transferase (EC 2.4.1.227), encoded by WP_001043217.1 or VMB_RS11725.
- ATP + Ammonium + Undecaprenyl-diphospho-N-acetylmuramoyl-(N-acetylglucosamine)-L-alanyl-gamma-D-glutamyl-L-lysyl-D-alanyl-D-alanine → ADP + H+ + phosphate + Undecaprenyl-diphospho-N-acetylmuramoyl-(N-acetylglucosamine)-L-alanyl-D-isoglutaminyl-L-lysyl-D-alanyl-D-alanine in the cytosol. glutamine synthetase (uaaGgla) (EC 6.3.1.2), encoded by VMB_RS13995.
- Farnesyl diphosphate + 8 Isopentenyl diphosphate → 8 Diphosphate + Undecaprenyl diphosphate in the cytosol. Undecaprenyl diphosphate synthase (EC 2.5.1.31), encoded by VMB_RS01580.
- 2-Octaprenyl-6-methoxy-1,4-benzoquinone + S-Adenosyl-L-methionine → 2-Octaprenyl-3-methyl-6-methoxy-1,4-benzoquinone + S-Adenosyl-L-homocysteine + H+ in the cytosol. URFGTT (EC 2.1.1.-), encoded by 671074.4.2851_13.peg.

Subsystem: Cell wall biosynthesis